# Solute transport > carrier-mediated transport > APC superfamily > NCS-1 family > nucleobase cation transporter (PLUTO)

Organism: Brassica oleracea
Source: MapMan bin assignment (PLAZA 5.0)

Genes assigned to this bin (1):
- BolC3t12711H

Identifier: 24.2.3.2.1
Parent bin: Solute transport > carrier-mediated transport > APC superfamily > NCS-1 family
